# Ubiquitin mediated proteolysis - Varroa destructor (honeybee mite)
KEGG pathway vde04120
Organism: Varroa destructor (honeybee mite) (Eukaryotes > Animals > other Arthropods > Chelicerates)
Projected from a reference pathway through KEGG orthologs, so not all of it need apply to this organism.
Class: Genetic Information Processing > Folding, sorting and degradation

[Genes]
* 111252036: polyubiquitin-B [K04551]
* 111250614: LOW QUALITY PROTEIN: polyubiquitin-C-like [K08770]
* RpL40 (111252372): ubiquitin-60S ribosomal protein L40-like isoform X1 [K02927]
* Uba1 (111246803): ubiquitin-like modifier-activating enzyme 1 isoform X1 [K03178; EC 6.2.1.45]
* Aos1 (111246894): SUMO-activating enzyme subunit 1-like [K10684; EC 6.2.1.45]
* Uba2 (111252921): SUMO-activating enzyme subunit 2-like [K10685; EC 6.2.1.45]
* Uba3 (111246574): NEDD8-activating enzyme E1 catalytic subunit-like [K10686; EC 6.2.1.64]
* Ubc6 (111246563): ubiquitin-conjugating enzyme E2 A isoform X1 [K10573; EC 2.3.2.23]
* vih (111244085): probable ubiquitin-conjugating enzyme E2 C [K06688; EC 2.3.2.23]
* eff (111242835): ubiquitin-conjugating enzyme E2-17 kDa [K06689; EC 2.3.2.23]
* Ubc2 (111251445): ubiquitin-conjugating enzyme E2-24 kDa-like [K20217; EC 2.3.2.23]
* 111249357: NEDD8-conjugating enzyme UBE2F-like isoform X1 [K10687; EC 2.3.2.34]
* 111252657: ubiquitin-conjugating enzyme E2 G1-like isoform X1 [K10575; EC 2.3.2.23]
* Ubc7 (111247491): ubiquitin-conjugating enzyme E2 G2-like [K04555; EC 2.3.2.23]
* UbcE2H (111252373): ubiquitin-conjugating enzyme E2 H-like [K10576; EC 2.3.2.23]
* lwr (111244589): SUMO-conjugating enzyme UBC9-B-like [K10577]
* 111243814: ubiquitin-conjugating enzyme E2 J1-like isoform X1 [K10578; EC 2.3.2.23]
* 111252765: ubiquitin-conjugating enzyme E2 J2-like isoform X1 [K04554; EC 2.3.2.23]
* Ubc4 (111255500): ubiquitin-conjugating enzyme E2 K-like [K04649; EC 2.3.2.23]
* 111252904: ubiquitin-conjugating enzyme E2 L3-like [K04552; EC 2.3.2.23]
* UbcE2M (111246839): NEDD8-conjugating enzyme Ubc12-like isoform X1 [K10579; EC 2.3.2.34]
* 111244953: ubiquitin-conjugating enzyme E2 N [K10580; EC 2.3.2.23]
* 111252112: ubiquitin-conjugating enzyme E2 Q2-like [K10582; EC 2.3.2.23]
* 111253304: ubiquitin-conjugating enzyme E2 Q2-like isoform X1 [K10582; EC 2.3.2.23]
* 111250871: ubiquitin-conjugating enzyme E2 R2-like isoform X1 [K02207; EC 2.3.2.23]
* 111245158: ubiquitin-conjugating enzyme E2 S-like [K10583; EC 2.3.2.23]
* 111250165: ubiquitin-conjugating enzyme E2 W-like [K10688; EC 2.3.2.23, 2.3.2.25]
* 111252296: ubiquitin-protein ligase E3B-like isoform X1 [K10588; EC 2.3.2.26]
* 111244339: ubiquitin-protein ligase E3C-like [K10589; EC 2.3.2.26]
* Smurf (111252148): E3 ubiquitin-protein ligase SMURF2-like isoform X1 [K04678; EC 2.3.2.26]
* Su(dx) (111252898): E3 ubiquitin-protein ligase Su(dx)-like [K05633; EC 2.3.2.26]
* ctrip (111253363): E3 ubiquitin-protein ligase TRIP12-like isoform X1 [K10590; EC 2.3.2.26]
* Nedd4 (111253669): E3 ubiquitin-protein ligase NEDD4-like isoform X1 [K10591; EC 2.3.2.26]
* 111249779: E3 ubiquitin-protein ligase HUWE1-like [K10592; EC 2.3.2.26]
* hyd (111248344): E3 ubiquitin-protein ligase UBR5-like isoform X1 [K10593; EC 2.3.2.26]
* HERC2 (111245561): E3 ubiquitin-protein ligase HERC2-like isoform X1 [K10595; EC 2.3.2.26]
* 111247404: probable E3 ubiquitin-protein ligase HERC4 isoform X1 [K10615; EC 2.3.2.26]
* Ube4A (111245112): ubiquitin conjugation factor E4 A-like [K10596; EC 2.3.2.27]
* Ube4B (111252937): ubiquitin conjugation factor E4 B-like isoform X1 [K10597; EC 2.3.2.27]
* STUB1 (111250250): E3 ubiquitin-protein ligase CHIP-like [K09561; EC 2.3.2.27]
* Prp19 (111252111): pre-mRNA-processing factor 19-like [K10599; EC 2.3.2.27]
* 111244416: RING finger protein 37-like [K10600; EC 2.3.2.27]
* 111247668: E3 ubiquitin-protein ligase Mdm2-like isoform X1 [K06643; EC 2.3.2.27]
* 111248244: E3 ubiquitin-protein ligase CBL-like isoform X1 [K04707; EC 2.3.2.27]
* park (111246735): E3 ubiquitin-protein ligase parkin-like [K04556; EC 2.3.2.31]
* 111251712: RING finger protein 151-like [K04506; EC 2.3.2.27]
* sina (111243759): E3 ubiquitin-protein ligase SIAH1-like isoform X1 [K04506; EC 2.3.2.27]
* 111245273: death-associated inhibitor of apoptosis 1-like isoform X1 [K04725; EC 2.3.2.27]
* 111254838: baculoviral IAP repeat-containing protein 7-B-like isoform X1 [K16061]
* 111254218: LOW QUALITY PROTEIN: E3 SUMO-protein ligase PIAS2-like [K16063; EC 2.3.2.-]
* 111254014: E3 ubiquitin-protein ligase synoviolin B-like isoform X1 [K10601; EC 2.3.2.27]
* 111254550: E3 ubiquitin-protein ligase synoviolin B-like isoform X1 [K10601; EC 2.3.2.27]
* Mrgn1 (111251011): RING finger protein 157-like isoform X1 [K10604; EC 2.3.2.27]
* Fancl (111248323): uncharacterized protein LOC111248323 isoform X1 [K10606; EC 2.3.2.27]
* 111253546: E3 ubiquitin-protein ligase TRIM37-like isoform X1 [K10608; EC 2.3.2.27]
* 111249014: E3 ubiquitin-protein ligase RBX1-like isoform X1 [K03868; EC 2.3.2.32]
* Cul1 (111252943): cullin-1-like isoform X1 [K03347]
* SkpA (111249188): S-phase kinase-associated protein 1-like isoform X1 [K03094]
* 111254465: beta-TrCP-like isoform X1 [K03362]
* Skp2 (111249843): S-phase kinase-associated protein 2-like [K03875]
* 111243717: F-box/WD repeat-containing protein 7-like [K10260]
* 111243718: F-box/WD repeat-containing protein 7-like [K10260]
* 111245095: uncharacterized protein LOC111245095 isoform X1 [K10260]
* 111245492: F-box/WD repeat-containing protein 7-like isoform X1 [K10260]
* Cul2 (111252882): cullin-2-like [K03870]
* EloC (111245574): elongin-C [K03872]
* EloB (111249138): elongin-B-like [K03873]
* Cul3 (111244360): cullin-3-like isoform X1 [K03869]
* 111244000: kelch-like ECH-associated protein 1 isoform X1 [K10456]
* Cul4 (111249852): cullin-4B-like [K10609]
* pic (111253465): DNA damage-binding protein 1-like [K10610]
* 111250287: DNA excision repair protein ERCC-8-like [K10570]
* abo (111254914): DET1 homolog [K10571]
* Roc2 (111245458): RING-box protein 1b-like [K10611]
* Cul5 (111246528): cullin-5-like isoform X1 [K10612]
* mr (111248242): anaphase-promoting complex subunit 2-like isoform X1 [K03349]
* fzy (111246009): cell division cycle protein 20 homolog [K03363]
* fzr (111254052): fizzy-related protein homolog [K03364]
* shtd (111246383): anaphase-promoting complex subunit 1-like [K03348]
* Cdc27 (111246284): cell division cycle protein 27 homolog isoform X1 [K03350]
* 111243655: anaphase-promoting complex subunit 4-like [K03351]
* ida (111245389): anaphase-promoting complex subunit 5-like isoform X1 [K03352]
* Cdc16 (111245414): cell division cycle protein 16 homolog [K03353]
* APC7 (111248377): anaphase-promoting complex subunit 7-like [K03354]
* 111248793: cell division cycle protein 23 homolog isoform X1 [K03355]
* 111250182: cell division cycle protein 23 homolog isoform X1 [K03355]
* 111250789: cell division cycle protein 23 homolog isoform X1 [K03355]
* APC10 (111244693): anaphase-promoting complex subunit 10-like isoform X1 [K03357]
* 111250731: anaphase-promoting complex subunit 13-like [K12456]
